A KEGG organism pathway
Organism: Flavobacterium oreochromis (Prokaryotes > Bacteria > Bacteroidota > Flavobacterium)
Genes are placed on KEGG's reference pathway by orthology. The organism may not use every step.

Reactions:
L-Leucine <=> 4-Methyl-2-oxopentanoate. L-Leucine + 2-Oxoglutarate <=> 4-Methyl-2-oxopentanoate + L-Glutamate (R01090, EC 2.6.1.42). Catalysed by branched-chain amino acid aminotransferase: JJC03_09070, JJC03_11465.
4-Methyl-2-oxopentanoate + Thiamin diphosphate => 3-Methyl-1-hydroxybutyl-ThPP. 4-Methyl-2-oxopentanoate + Thiamin diphosphate <=> 3-Methyl-1-hydroxybutyl-ThPP + CO2 (R07601, EC 1.2.4.4). Catalysed by 2-oxoisovalerate dehydrogenase E1 component: JJC03_14970.
3-Methyl-1-hydroxybutyl-ThPP + Enzyme N6-(lipoyl)lysine <=> [Dihydrolipoyllysine-residue (2-methylpropanoyl)transferase] S-(3-methylbutanoyl)dihydrolipoyllysine + Thiamin diphosphate (R07602, EC 1.2.4.4). Catalysed by 2-oxoisovalerate dehydrogenase E1 component: JJC03_14970.
Enzyme N6-(dihydrolipoyl)lysine => Enzyme N6-(lipoyl)lysine. Enzyme N6-(dihydrolipoyl)lysine + NAD+ <=> Enzyme N6-(lipoyl)lysine + NADH + H+ (R07618, EC 1.8.1.4). Catalysed by dihydrolipoyl dehydrogenase: lpdA (JJC03_16480).
(S)-3-Hydroxy-3-methylglutaryl-CoA => Acetoacetate. (S)-3-Hydroxy-3-methylglutaryl-CoA <=> Acetyl-CoA + Acetoacetate (R01360, EC 4.1.3.4). Catalysed by hydroxymethylglutaryl-CoA lyase: JJC03_13880.
(S)-Methylmalonyl-CoA <=> (R)-Methylmalonyl-CoA. (R)-Methylmalonyl-CoA <=> (S)-Methylmalonyl-CoA (R02765, EC 5.1.99.1). Catalysed by methylmalonyl-CoA/ethylmalonyl-CoA epimerase: mce (JJC03_03175).
L-Leucine <=> 4-Methyl-2-oxopentanoate. L-Leucine + H2O + NAD+ <=> 4-Methyl-2-oxopentanoate + Ammonia + NADH + H+ (R01088, EC 1.4.1.9). Catalysed by leucine dehydrogenase: JJC03_11580.
3-Methyl-2-oxobutanoic acid + Thiamin diphosphate => 2-Methyl-1-hydroxypropyl-ThPP. 3-Methyl-2-oxobutanoic acid + Thiamin diphosphate <=> 2-Methyl-1-hydroxypropyl-ThPP + CO2 (R07599, EC 1.2.4.4). Catalysed by 2-oxoisovalerate dehydrogenase E1 component: JJC03_14970.
2-Methyl-1-hydroxypropyl-ThPP + Enzyme N6-(lipoyl)lysine <=> [Dihydrolipoyllysine-residue (2-methylpropanoyl)transferase] S-(2-methylpropanoyl)dihydrolipoyllysine + Thiamin diphosphate (R07600, EC 1.2.4.4). Catalysed by 2-oxoisovalerate dehydrogenase E1 component: JJC03_14970.
(S)-3-Methyl-2-oxopentanoic acid + Thiamin diphosphate => 2-Methyl-1-hydroxybutyl-ThPP. (S)-3-Methyl-2-oxopentanoic acid + Thiamin diphosphate <=> 2-Methyl-1-hydroxybutyl-ThPP + CO2 (R07603, EC 1.2.4.4). Catalysed by 2-oxoisovalerate dehydrogenase E1 component: JJC03_14970.
Enzyme N6-(lipoyl)lysine + 2-Methyl-1-hydroxybutyl-ThPP => [Dihydrolipoyllysine-residue (2-methylpropanoyl)transferase] S-(2-methylbutanoyl)dihydrolipoyllysine + Thiamin diphosphate. 2-Methyl-1-hydroxybutyl-ThPP + Enzyme N6-(lipoyl)lysine <=> [Dihydrolipoyllysine-residue (2-methylpropanoyl)transferase] S-(2-methylbutanoyl)dihydrolipoyllysine + Thiamin diphosphate (R07604, EC 1.2.4.4). Catalysed by 2-oxoisovalerate dehydrogenase E1 component: JJC03_14970.
2-Methylacetoacetyl-CoA => Propanoyl-CoA + Acetyl-CoA. Propanoyl-CoA + Acetyl-CoA <=> CoA + 2-Methylacetoacetyl-CoA (R00927, EC 2.3.1.16). Catalysed by acetyl-CoA acyltransferase: JJC03_13665.
Acetyl-CoA <=> Acetoacetyl-CoA. 2 Acetyl-CoA <=> CoA + Acetoacetyl-CoA (R00238, EC 2.3.1.16, 2.3.1.9). Catalysed by acetyl-CoA C-acetyltransferase: JJC03_13350; acetyl-CoA acyltransferase: JJC03_13665.
Acetoacetate <=> Acetoacetyl-CoA. Succinyl-CoA + Acetoacetate <=> Succinate + Acetoacetyl-CoA (R00410, EC 2.8.3.5). Catalysed by 3-oxoacid CoA-transferase subunit B: JJC03_05525.
L-Valine <=> 3-Methyl-2-oxobutanoic acid. L-Valine + 2-Oxoglutarate <=> 3-Methyl-2-oxobutanoic acid + L-Glutamate (R01214, EC 2.6.1.42). Catalysed by branched-chain amino acid aminotransferase: JJC03_09070, JJC03_11465.
L-Valine <=> 3-Methyl-2-oxobutanoic acid. L-Valine + H2O + NAD+ <=> 3-Methyl-2-oxobutanoic acid + Ammonia + NADH + H+ (R01434, EC 1.4.1.9). Catalysed by leucine dehydrogenase: JJC03_11580.
L-Isoleucine <=> (S)-3-Methyl-2-oxopentanoic acid. L-Isoleucine + 2-Oxoglutarate <=> (S)-3-Methyl-2-oxopentanoic acid + L-Glutamate (R02199, EC 2.6.1.42). Catalysed by branched-chain amino acid aminotransferase: JJC03_09070, JJC03_11465.

This pathway is Valine, leucine and isoleucine degradation - Flavobacterium oreochromis.
KEGG pathway foe00280
Class: Metabolism > Amino acid metabolism
